# Protein biosynthesis > organelle machinery > mitochondrial ribosome > large ribosomal subunit proteome > component mtRPL28

Organism: Oropetium thomaeum
Source: MapMan bin assignment (PLAZA 5.0)

Genes assigned to this bin (1):
- Ot_Chr7_g27174

Identifier: 17.7.1.1.25
Parent bin: Protein biosynthesis > organelle machinery > mitochondrial ribosome > large ribosomal subunit proteome
